L-lysine degradation via saccharopine pathway in Pseudomonas arsenicoxydans

Class: Amino-acid degradation. Proteins placed by automatic annotation (unreviewed entries).

Sub-pathway: glutaryl-CoA from L-lysine
Step 6 of 6: dihydrolipoyllysine-residue succinyltransferase (EC 2.3.1.61). Genes: CUN61_13470 (A0A1H0J462)
  N(6)-[(R)-dihydrolipoyl]-L-lysyl-[protein] + succinyl-CoA = N(6)-[(R)-S(8)-succinyldihydrolipoyl]-L-lysyl-[protein] + CoA [RHEA:15213]
